Lanosterol biosynthesis in Meira miltonrushii

Class: Terpene metabolism. Proteins placed by automatic annotation (unreviewed entries).

Sub-pathway: lanosterol from farnesyl diphosphate
Step 1 of 3: squalene synthase (EC 2.5.1.21). Genes: FA14DRAFT_81741 (A0A316V2T2)
  2 (2E,6E)-farnesyl diphosphate + NADH + H(+) = squalene + 2 diphosphate + NAD(+) [RHEA:32299]
  2 (2E,6E)-farnesyl diphosphate + NADPH + H(+) = squalene + 2 diphosphate + NADP(+) [RHEA:32295]
Step 2 of 3: squalene monooxygenase (EC 1.14.14.17). Genes: FA14DRAFT_167459 (A0A316VC94)
  squalene + reduced [NADPH--hemoprotein reductase] + O2 = (S)-2,3-epoxysqualene + oxidized [NADPH--hemoprotein reductase] + H2O + H(+) [RHEA:25282]
